DNA replication in Nesterenkonia sandarakina

Class: Genetic information processing. Proteins placed by automatic annotation (unreviewed entries).

Member: ribonucleoside-diphosphate reductase (EC 1.17.4.1). Genes: BCL67_10926 (A0A2T0YIR8), BCL67_10927 (A0A2T0YIU2), HNR11_002211 (A0A7Z0J3S3), HNR11_002212 (A0A7Z0J4D1)
  a 2'-deoxyribonucleoside 5'-diphosphate + [thioredoxin]-disulfide + H2O = a ribonucleoside 5'-diphosphate + [thioredoxin]-dithiol [RHEA:23252]
